Pathway: Type I diabetes mellitus - Phocoena sinus (vaquita)
KEGG pathway psiu04940
Organism: Phocoena sinus (vaquita) (Eukaryotes > Animals > Mammals > Artiodactyla)
Projected from a reference pathway through KEGG orthologs, so not all of it need apply to this organism.
Class: Human Diseases > Endocrine and metabolic disease

## Interactions and regulation (reference wiring, genes placed by orthology)
* CD80/CD86 activates CD28.
* FASLG activates FAS.

## Genes
* CPE (116754566): carboxypeptidase E [K01294; EC 3.4.17.10]
* 116748601: LOW QUALITY PROTEIN: mast cell protease 3-like [K01353; EC 3.4.21.79]
* 116749064: granzyme B-like isoform X1 [K01353; EC 3.4.21.79]
* 116739063: LOW QUALITY PROTEIN: glutamate decarboxylase 1-like [K01580; EC 4.1.1.15]
* GAD2 (116749052): LOW QUALITY PROTEIN: glutamate decarboxylase 2 [K01580; EC 4.1.1.15]
* GAD1 (116756612): glutamate decarboxylase 1 isoform X1 [K01580; EC 4.1.1.15]
* TNF (116762489): tumor necrosis factor [K03156]
* HSPD1 (116756442): 60 kDa heat shock protein, mitochondrial isoform X1 [K04077; EC 5.6.1.7]
* IL1A (116764634): interleukin-1 alpha [K04383]
* FASLG (116739025): tumor necrosis factor ligand superfamily member 6 [K04389]
* FAS (116741753): tumor necrosis factor receptor superfamily member 6 isoform X1 [K04390]
* IL1B (116764546): interleukin-1 beta [K04519]
* 116758168: insulin [K04526]
* IFNG (116760539): interferon gamma [K04687]
* IL12A (116753024): interleukin-12 subunit alpha isoform X1 [K05406]
* CD80 (116753362): CD80 antigen [K05412]
* CD86 (116753510): T-lymphocyte activation antigen CD86 isoform X1 [K05413]
* IL12B (116751765): interleukin-12 subunit beta [K05425]
* IL2 (116754231): interleukin-2 [K05429]
* LTA (116762490): lymphotoxin-alpha [K05468]
* CD28 (116757116): T-cell-specific surface glycoprotein CD28 [K06470]
* 116751775: H-2 class I histocompatibility antigen, Q10 alpha chain-like isoform X1 [K06751]
* 116761841: BOLA class I histocompatibility antigen, alpha chain BL3-7-like isoform X1 [K06751]
* 116761842: BOLA class I histocompatibility antigen, alpha chain BL3-7-like [K06751]
* 116762854: LOW QUALITY PROTEIN: BOLA class I histocompatibility antigen, alpha chain BL3-7-like [K06751]
* 116762318: boLa class II histocompatibility antigen, DQB*0101 beta chain [K06752]
* 116762319: HLA class II histocompatibility antigen, DQ alpha 2 chain [K06752]
* 116762320: DLA class II histocompatibility antigen, DR-1 beta chain [K06752]
* 116762321: DLA class II histocompatibility antigen, DR-1 beta chain-like isoform X1 [K06752]
* 116762322: HLA class II histocompatibility antigen, DR alpha chain [K06752]
* 116762323: HLA class II histocompatibility antigen, DM alpha chain isoform X1 [K06752]
* 116762693: HLA class II histocompatibility antigen, DO beta chain [K06752]
* 116762836: HLA class II histocompatibility antigen, DO alpha chain-like [K06752]
* 116762888: HLA class II histocompatibility antigen, DM beta chain isoform X1 [K06752]
* PTPRN (116756900): receptor-type tyrosine-protein phosphatase-like N isoform X1 [K07817; EC 3.1.3.48]
* PTPRN2 (116759862): receptor-type tyrosine-protein phosphatase N2 [K07817; EC 3.1.3.48]
* PRF1 (116742030): perforin-1 [K07818]
* ICA1 (116759776): islet cell auto antigen 1 [K19863]
